Clusters of the STRING functional association network
Organism: Aspergillus nidulans FGSC A4

Synthesis and degradation of ketone bodies, and Phenylacetate catabolic process: ANIA_06761, ANIA_10520, ANIA_10495, ANIA_05669, ANIA_01409, ANIA_09394, ANIA_07238, ANIA_05698, ANIA_05646, ANIA_04009, ANIA_01482, ANIA_01103
Acetoacetyl-CoA synthase, and Coenzyme A transferase: ANIA_10520, ANIA_10495, ANIA_09394, ANIA_01482, ANIA_01103
Thiolase, and L-gulonate 3-dehydrogenase activity: ANIA_06761, ANIA_01409, ANIA_07238, ANIA_05698, ANIA_05646, ANIA_04009
Biotin transport and metabolism: ANIA_04687, ANIA_11009, ANIA_10665, ANIA_10656, ANIA_06126, lamA, ANIA_07764, ANIA_06055, ANIA_04690, ANIA_04688
Biotin, and Propionyl-CoA catabolism: ANIA_11009, ANIA_06126, lamA, ANIA_07764, ANIA_06055
Catechol dioxygenase N terminus, and 2-amino-3-carboxymuconate-6-semialdehyde decarboxylase: ANIA_08998, ANIA_08566, ANIA_06723, ANIA_04532, ANIA_04061
Microbody membrane, and Beta-oxidation of pristanoyl-CoA: ANIA_10841, ANIA_06279, ANIA_05991, ANIA_10447, ANIA_10610, PEX12, ANIA_07256, ANIA_05113, ANIA_02925, ANIA_09041, ANIA_10215, ANIA_10078, ANIA_01062, ANIA_01059, ANIA_01014, ANIA_05356, ANIA_08282, ANIA_07770, ANIA_07047, ANIA_06765, ANIA_06746, ANIA_06745, ANIA_06263, ANIA_06258, ANIA_05681, ANIA_05484, ANIA_05269, ANIA_04899, ANIA_04353, ANIA_04280, ANIA_02716, ANIA_02529, ANIA_02281, ANIA_01921, ANIA_01840, ANIA_01511, ANIA_01248, ANIA_01247, ANIA_00880, ANIA_00257
Microbody membrane, and Regulation of intracellular lipid transport: ANIA_10841, ANIA_05991, ANIA_10610, PEX12, ANIA_07256, ANIA_05113, ANIA_02925, ANIA_10215, ANIA_10078, ANIA_01062, ANIA_01014, ANIA_07047, ANIA_06765, ANIA_06746, ANIA_06745, ANIA_06263, ANIA_06258, ANIA_05681, ANIA_05484, ANIA_05269, ANIA_04899, ANIA_04353, ANIA_04280, ANIA_02716, ANIA_02529, ANIA_02281, ANIA_01921, ANIA_01840, ANIA_01511, ANIA_01248, ANIA_01247, ANIA_00880, ANIA_00257
Microbody membrane, and Regulation of intracellular lipid transport: ANIA_10841, ANIA_05991, ANIA_10610, PEX12, ANIA_07256, ANIA_05113, ANIA_02925, ANIA_10215, ANIA_10078, ANIA_01062, ANIA_01014, ANIA_07047, ANIA_06765, ANIA_06258, ANIA_05681, ANIA_05484, ANIA_04899, ANIA_04353, ANIA_04280, ANIA_02716, ANIA_02529, ANIA_02281, ANIA_01921, ANIA_01840, ANIA_01511, ANIA_01248, ANIA_01247, ANIA_00880
Protein import into peroxisome matrix, and Regulation of intracellular lipid transport: ANIA_10841, ANIA_05991, ANIA_10610, PEX12, ANIA_02925, ANIA_10215, ANIA_06765, ANIA_06258, ANIA_05681, ANIA_05484, ANIA_04353, ANIA_02716, ANIA_02529, ANIA_01840, ANIA_01511, ANIA_00880
Protein import into peroxisome matrix, and Regulation of intracellular lipid transport: ANIA_10610, PEX12, ANIA_10215, ANIA_06765, ANIA_05681, ANIA_05484, ANIA_04353, ANIA_02716, ANIA_01840, ANIA_01511
Regulation of intracellular lipid transport, and Pex, N-terminal: PEX12, ANIA_05681, ANIA_04353, ANIA_02716, ANIA_01840
Class I peroxisomal membrane protein import: ANIA_07256, ANIA_05113, ANIA_10078, ANIA_01062, ANIA_01014, ANIA_07047, ANIA_04899, ANIA_04280, ANIA_02281, ANIA_01921
Protein import into peroxisome membrane, and NAD transport: ANIA_05113, ANIA_04899, ANIA_04280, ANIA_02281, ANIA_01921
Acyltransferase ChoActase/COT/CPT, and Carnitine transport: ANIA_06279, ANIA_10447, ANIA_09041, ANIA_01059, ANIA_05356, ANIA_08282
acyl-CoA dehydrogenase activity, and N-terminal half of MaoC dehydratase: ANIA_10834, ANIA_05052, ANIA_03417, ANIA_08810, ANIA_05288, ANIA_05287, ANIA_03575, ANIA_02674, ANIA_02577, ANIA_02264, ANIA_00577, ANIA_00566, ANIA_00272
Acyl-CoA dehydrogenase family member 10/11, N-terminal, and Acyl-CoA dehydrogenase, C-terminal domain: ANIA_10834, ANIA_08810, ANIA_05288, ANIA_05287, ANIA_03575, ANIA_02577, ANIA_02264, ANIA_00272
Phosphopantetheine binding, and AMP-binding enzyme: ANIA_10534, ANIA_10430, ANIA_11425, ANIA_10486, ANIA_03887, ANIA_11034, ANIA_08433, ANIA_10297, ANIA_01794, ANIA_10035, ANIA_00801, ANIA_00718, ANIA_00398, AN10074, ANIA_09341, ANIA_09244, ANIA_09243, ANIA_09216, ANIA_09005, ANIA_08944, ANIA_08910, ANIA_08504, ANIA_08105, orsA, ANIA_07838, ANIA_07837, ANIA_07631, ANIA_07218, ANIA_07071, ANIA_07022, ANIA_06962, ANIA_06961, ANIA_06791, ANIA_06766, ANIA_06444, ANIA_06431, ANIA_05475, ANIA_05348, ANIA_05318, ANIA_05244, ANIA_04926, ANIA_04827, ANIA_04397, ANIA_03612, ANIA_03356, ANIA_03282, ANIA_03273, ANIA_02924, ANIA_02634, ANIA_02064, ANIA_02035, ANIA_01784, ANIA_01252, nlsA, ANIA_00607, ANIA_00562, ANIA_00523, ANIA_00016
Phosphopantetheine binding, and AMP-binding enzyme: ANIA_10534, ANIA_10430, ANIA_11425, ANIA_10486, ANIA_03887, ANIA_11034, ANIA_08433, ANIA_10297, ANIA_01794, ANIA_10035, ANIA_00801, ANIA_00718, ANIA_00398, AN10074, ANIA_09341, ANIA_09244, ANIA_09243, ANIA_09005, ANIA_08944, ANIA_08910, ANIA_08504, ANIA_08105, orsA, ANIA_07838, ANIA_07837, ANIA_07631, ANIA_07071, ANIA_07022, ANIA_06962, ANIA_06961, ANIA_06791, ANIA_06766, ANIA_06431, ANIA_05475, ANIA_05348, ANIA_05318, ANIA_04926, ANIA_04397, ANIA_03612, ANIA_03356, ANIA_03282, ANIA_03273, ANIA_02924, ANIA_02634, ANIA_02064, ANIA_02035, ANIA_01784, ANIA_01252, nlsA, ANIA_00562, ANIA_00523, ANIA_00016
Phosphopantetheine binding, and AMP-binding enzyme: ANIA_10430, ANIA_11425, ANIA_10486, ANIA_03887, ANIA_11034, ANIA_08433, ANIA_10297, ANIA_01794, ANIA_10035, ANIA_00801, ANIA_00398, AN10074, ANIA_09244, ANIA_09243, ANIA_09005, ANIA_08910, ANIA_08504, ANIA_08105, orsA, ANIA_07838, ANIA_07837, ANIA_07631, ANIA_07071, ANIA_07022, ANIA_06791, ANIA_06766, ANIA_06431, ANIA_05475, ANIA_05348, ANIA_05318, ANIA_04926, ANIA_04397, ANIA_03612, ANIA_03356, ANIA_03282, ANIA_03273, ANIA_02064, ANIA_02035, ANIA_01784, ANIA_01252, nlsA, ANIA_00562, ANIA_00523
Phosphopantetheine binding, and AMP-binding enzyme: ANIA_10430, ANIA_10486, ANIA_03887, ANIA_11034, ANIA_08433, ANIA_10297, ANIA_01794, ANIA_10035, ANIA_00801, ANIA_00398, AN10074, ANIA_09244, ANIA_09243, ANIA_09005, ANIA_08504, ANIA_08105, orsA, ANIA_07838, ANIA_07837, ANIA_07631, ANIA_07071, ANIA_07022, ANIA_06791, ANIA_06766, ANIA_06431, ANIA_05475, ANIA_05348, ANIA_05318, ANIA_03612, ANIA_03356, ANIA_03282, ANIA_03273, ANIA_02064, ANIA_02035, ANIA_01784, ANIA_01252, ANIA_00562
Phosphopantetheine binding, and AMP-binding enzyme C-terminal domain: ANIA_10430, ANIA_03887, ANIA_11034, ANIA_08433, ANIA_10297, ANIA_10035, ANIA_00801, ANIA_00398, AN10074, ANIA_09244, ANIA_09243, ANIA_09005, ANIA_08504, ANIA_08105, orsA, ANIA_07838, ANIA_07837, ANIA_07631, ANIA_07071, ANIA_07022, ANIA_06766, ANIA_06431, ANIA_05475, ANIA_05348, ANIA_03612, ANIA_03282, ANIA_01784, ANIA_01252, ANIA_00562
Polyketide synthase, beta-ketoacyl synthase domain, and AMP-dependent synthetase/ligase domain: ANIA_10430, ANIA_03887, ANIA_11034, ANIA_08433, ANIA_10297, ANIA_10035, ANIA_00398, AN10074, ANIA_09244, ANIA_09243, ANIA_09005, ANIA_08504, ANIA_08105, orsA, ANIA_07838, ANIA_07837, ANIA_07631, ANIA_07071, ANIA_07022, ANIA_05475, ANIA_03612, ANIA_03282, ANIA_00562
Polyketide synthase, beta-ketoacyl synthase domain, and Condensation domain: ANIA_10430, ANIA_03887, ANIA_08433, ANIA_09244, ANIA_09243, ANIA_09005, ANIA_08504, ANIA_08105, orsA, ANIA_07838, ANIA_07837, ANIA_07071, ANIA_07022, ANIA_05475, ANIA_03612, ANIA_03282
Polyketide synthase, beta-ketoacyl synthase domain, and Polyketide synthase, ketoreductase domain: ANIA_10430, ANIA_03887, ANIA_08433, ANIA_09243, ANIA_08504, ANIA_07838, ANIA_07837, ANIA_07071, ANIA_07022, ANIA_05475, ANIA_03282
Polyketide synthase, beta-ketoacyl synthase domain, and Polyketide synthase, ketoreductase domain: ANIA_03887, ANIA_09243, ANIA_07838, ANIA_07837, ANIA_07022, ANIA_05475
Mixed, incl. Polyketide product template domain, and Beta-ketoacyl synthase: ANIA_10430, ANIA_08433, ANIA_08504, ANIA_07071, ANIA_03282
AMP-binding enzyme C-terminal domain, and Male sterility protein: ANIA_10297, ANIA_10035, ANIA_00398, ANIA_07631, ANIA_00562
RmlD substrate binding domain, and Beta-ketoacyl synthase: ANIA_06791, ANIA_05318, ANIA_03356, ANIA_02064, ANIA_02035
Mixed, incl. Thioesterase-like superfamily, and Fatty acyl-coenzyme A reductase, NAD-binding domain: ANIA_10534, ANIA_00718, ANIA_06962, ANIA_06961, ANIA_02924, ANIA_02634
Mixed, incl. Wax biosynthesis, and acyl-CoA hydrolase activity: ANIA_08292, ANIA_04343, ANIA_07356, ANIA_00335, ANIA_08326, ANIA_08220, dbaI, ANIA_06432, ANIA_03269, ANIA_02818
acyl-CoA hydrolase activity, and WD40-like beta propeller: ANIA_04343, ANIA_07356, ANIA_08326, ANIA_08220, ANIA_02818
Wax biosynthesis, and Thioesterase-like superfamily: ANIA_08292, ANIA_00335, dbaI, ANIA_06432, ANIA_03269
Trans-enoyl reductase-like, and Zinc-binding dehydrogenase: ANIA_11094, ANIA_07194, ANIA_10703, ANIA_09075, ANIA_10098, ANIA_09366, ANIA_08330, ANIA_05354, ANIA_03995, ANIA_03386, ANIA_03339, ANIA_02351, ANIA_01312, ANIA_01030
Zinc-binding dehydrogenase, and Trans-enoyl reductase-like: ANIA_11094, ANIA_07194, ANIA_10098, ANIA_08330, ANIA_02351
Trans-enoyl reductase-like, and Zinc-binding dehydrogenase: ANIA_10703, ANIA_09366, ANIA_05354, ANIA_03339, ANIA_01312
Mixed, incl. Asperfuranone metabolic process, and Amino acid adenylation domain: apdG, apdR, apdA, apdD, apdC, inpB, inpA, scpR, inpD, inpC, afoG, afoF, afoE, afoD, afoC, afoA
Mixed, incl. Asperfuranone metabolic process, and Amino acid adenylation domain: inpB, inpA, scpR, inpD, inpC, afoG, afoF, afoE, afoD, afoC, afoA
Asperfuranone metabolic process, and Methyltransferase, fungal type, helix-turn-helix domain: afoG, afoE, afoD, afoC, afoA
Mixed, incl. Translation regulation, and Thioester reductase-like domain: inpB, inpA, scpR, inpD, inpC
